A KEGG organism pathway
Organism: Huiozyma naganishii (Eukaryotes > Fungi > Ascomycetes > Saccharomycetes)
Projected from a reference pathway through KEGG orthologs, so not all of it need apply to this organism.

Reaction sequence 1 (genes listed for only part of it):
1. Propanoyl-CoA <=> Propenoyl-CoA. Propanoyl-CoA + Oxygen <=> Propenoyl-CoA + Hydrogen peroxide (R12356, EC 1.3.3.6). Catalysed by acyl-CoA oxidase: KNAG0B00630 (KNAG_0B00630).
2. Propenoyl-CoA <=> 3-Hydroxypropionyl-CoA. 3-Hydroxypropionyl-CoA <=> Propenoyl-CoA + H2O (R03045, EC 4.2.1.-). Catalysed by multifunctional beta-oxidation protein: KNAG0A06960 (KNAG_0A06960).
3. 3-Hydroxypropionyl-CoA <=> 3-Hydroxypropanoate. 3-Hydroxypropanoate + CoA <=> 3-Hydroxypropionyl-CoA + H2O (R03158, EC 3.1.2.4). Catalysed by 3-hydroxyisobutyryl-CoA hydrolase: KNAG0H01230 (KNAG_0H01230).
4. 3-Hydroxypropanoate <=> 3-Oxopropanoate. Reaction R01608. No gene is listed for this step.
5. 3-Oxopropanoate => Acetyl-CoA. Reaction R00705 or R00706. No gene is listed for this step.

Further reactions:
beta-Alanine <=> 3-Oxopropanoate. beta-Alanine + 2-Oxoglutarate <=> 3-Oxopropanoate + L-Glutamate (R00908, EC 2.6.1.19). Catalysed by 4-aminobutyrate aminotransferase / (S)-3-amino-2-methylpropionate transaminase: KNAG0D03810 (KNAG_0D03810).
beta-Alanine => Pantothenate. ATP + (R)-Pantoate + beta-Alanine <=> AMP + Diphosphate + Pantothenate (R02473, EC 6.3.2.1). Catalysed by pantoate--beta-alanine ligase: KNAG0L02090 (KNAG_0L02090).
L-Aspartate => beta-Alanine. L-Aspartate <=> beta-Alanine + CO2 (R00489, EC 4.1.1.15). Catalysed by glutamate decarboxylase: KNAG0J00520 (KNAG_0J00520).
Spermine => Spermidine + 3-Aminopropanal. Spermine + Oxygen + H2O <=> Spermidine + 3-Aminopropanal + Hydrogen peroxide (R09076, EC 1.5.3.17). Catalysed by polyamine oxidase: KNAG0M02130 (KNAG_0M02130).
3-Aminopropanal => beta-Alanine. 3-Aminopropanal + NAD+ + H2O <=> beta-Alanine + NADH + H+ (R00904, EC 1.2.1.3). Catalysed by aldehyde dehydrogenase (NAD+): KNAG0E00120 (KNAG_0E00120), KNAG0E02350 (KNAG_0E02350), KNAG0I00770 (KNAG_0I00770), KNAG0L01660 (KNAG_0L01660), KNAG0A02070 (KNAG_0A02070).
4-Aminobutyraldehyde => 4-Aminobutanoate. 4-Aminobutyraldehyde + NAD+ + H2O <=> 4-Aminobutanoate + NADH + H+ (R02549, EC 1.2.1.3). Catalysed by aldehyde dehydrogenase (NAD+): KNAG0E00120, KNAG0E02350, KNAG0I00770, KNAG0L01660, KNAG0A02070.
Spermidine => 3-Aminopropanal. Spermidine + Oxygen + H2O <=> Putrescine + 3-Aminopropanal + Hydrogen peroxide (R09077, EC 1.5.3.17). Catalysed by polyamine oxidase: KNAG0M02130.

Compounds on the reference map, across all species:
Acetyl-CoA; L-Aspartate; Malonyl-CoA; beta-Alanine; Propanoyl-CoA; Uracil; L-Histidine; 3-Oxopropanoate; Spermidine; 4-Aminobutanoate; Malonate; Carnosine; 5,6-Dihydrouracil; 4-Aminobutyraldehyde; Spermine; Propynoate; Pantothenate; Propenoyl-CoA; 1,3-Diaminopropane; 3-Hydroxypropanoate; N-Acetyl-beta-alanine; beta-Alanyl-N(pi)-methyl-L-histidine; beta-Alanyl-CoA; 3-Ureidopropionate; D-4'-Phosphopantothenate; Quinolinate; beta-Alanyl-L-arginine; beta-Alanyl-L-lysine; 3-Aminopropanal; 3-Hydroxypropionyl-CoA; beta-Nitropropanoate; 3-Aminopropiononitrile

The pathway described above: beta-Alanine metabolism - Huiozyma naganishii
KEGG pathway kng00410
Class: Metabolism > Metabolism of other amino acids

Related pathways:
Fatty acid biosynthesis; Pyrimidine metabolism; Alanine, aspartate and glutamate metabolism; Arginine and proline metabolism; Cyanoamino acid metabolism; Propanoate metabolism; Pantothenate and CoA biosynthesis
